1-deoxy-D-xylulose 5-phosphate biosynthesis in Virgisporangium aliadipatigenens

Class: Metabolic intermediate biosynthesis. Proteins placed by automatic annotation (unreviewed entries).

Sub-pathway: 1-deoxy-D-xylulose 5-phosphate from D-glyceraldehyde 3-phosphate and pyruvate
Step 1 of 1: 1-deoxy-D-xylulose-5-phosphate synthase (EC 2.2.1.7). Genes: dxs (Val02_87440, A0A8J3YWI0)
  D-glyceraldehyde 3-phosphate + pyruvate + H(+) = 1-deoxy-D-xylulose 5-phosphate + CO2 [RHEA:12605]
